Gut microbiome atlas model msp_1209: Fatty Acid Degradation
Organism: unclassified Alistipes (metagenomic species pangenome msp_1209)
7 reactions.
The model file names no subsystems; reactions are grouped by the subsystem or pathway that their identifiers have in BiGG, VMH, KEGG or MetaCyc, so a group may be only a fragment of its pathway.

1. Butanoyl-CoA:oxygen 2-oxidoreductase, EC 1.3.3.6, 1.3.99.2, 1.3.99.3, 1.3.99.-
   Crotonyl-CoA + FADH2 => FAD + Butyryl-CoA  (cytosol)

2. Palmitoyl-CoA:oxygen 2-oxidoreductase, EC 1.3.3.6, 1.3.99.3, 1.3.99.13, 1.3.99.-
   FADH2 + (2E)-Hexadecenoyl-CoA => FAD + Palmitoyl-CoA  (cytosol)

3. Octanoyl-CoA:oxygen 2-oxidoreductase, EC 1.3.3.6, 1.3.99.3, 1.3.99.13, 1.3.99.-
   FADH2 + (2E)-Octenoyl-CoA => FAD + Octanoyl-CoA  (cytosol)

4. Lauroyl-CoA:(acceptor) 2,3-oxidoreductase, EC 1.3.3.6, 1.3.99.3, 1.3.99.13, 1.3.99.-
   FADH2 + (2E)-Dodecenoyl-CoA => FAD + Lauroyl-CoA  (cytosol)

5. Tetradecanoyl-CoA:(acceptor) 2,3-oxidoreductase, EC 1.3.3.6, 1.3.99.3, 1.3.99.13, 1.3.99.-
   FADH2 + (2E)-Tetradecenoyl-CoA => FAD + Myristoyl-CoA  (cytosol)

6. Hexanoyl-CoA:(acceptor) 2,3-oxidoreductase, EC 1.3.3.6, 1.3.99.2, 1.3.99.3, 1.3.99.13, 1.3.99.-
   FADH2 + (2E)-Hexenoyl-CoA => FAD + Hexanoyl-CoA  (cytosol)

7. Decanoyl-CoA:(acceptor) 2,3-oxidoreductase, EC 1.3.3.6, 1.3.99.3, 1.3.99.13, 1.3.99.-
   FADH2 + (2E)-Decenoyl-CoA => FAD + Decanoyl-CoA  (cytosol)